Amino acids and related molecules in Thermodesulfatator atlanticus DSM 21156
Subsystem of EMBL GEMs Thermodesulfatator atlanticus DSM 21156, a genome-scale metabolic model of Thermodesulfatator atlanticus DSM 21156. It holds 4 reactions and 3 genes.
The model file names no subsystems; reactions are grouped by the subsystem or pathway that their identifiers have in BiGG, VMH, KEGG or MetaCyc, so a group may be only a fragment of its pathway.

- (R)-2,3-Dihydroxy-3-methylpentanoate => H2O + R 2 Oxo 3 methylpentanoate in the cytosol. Dihydroxy acid dehydratase  2 3 dihydroxy 3 methylpentanoate, encoded by WP_022852552.1.
- H2O + L-Isoleucine + NAD+ <=> H+ + NADH + Ammonium + R 2 Oxo 3 methylpentanoate in the cytosol. Isoleucine dehydrogenase (EC 1.4.1.20, 1.4.1.9), no gene assigned.
- D-erythro-1-(Imidazol-4-yl)glycerol 3-phosphate + H+ => H2O + 3-(Imidazol-4-yl)-2-oxopropyl phosphate in the cytosol. Imidazoleglycerol phosphate dehydratase (EC 4.2.1.19), encoded by WP_022854336.1.
- L-Glutamate + 3-(Imidazol-4-yl)-2-oxopropyl phosphate => 2-Oxoglutarate + H+ + L-Histidinol phosphate in the cytosol. Histidinol phosphate transaminase (EC 2.6.1.9), encoded by WP_022852529.1.

Genes: WP_022852552.1, WP_022852529.1, WP_022854336.1